Phytohormone action > brassinosteroid > perception and signal transduction > receptor complex > signalling protein kinase (BSK)
Solanum tuberosum, MapMan bin assignment (PLAZA 5.0)

Identifier: 11.3.2.1.4
Parent bin: Phytohormone action > brassinosteroid > perception and signal transduction > receptor complex

Genes assigned to this bin (7):
LOC102579869 LOC102585985 LOC102591184 LOC102591639 LOC102596110 LOC102604642 LOC107057660
